# DNA damage response > nucleotide excision repair (NER) > DNA repair endonuclease (XPG)

Organism: Miscanthus sinensis
Source: MapMan bin assignment (PLAZA 5.0)

Genes assigned to this bin (1):
- Misin01G444900

Identifier: 14.6.5
Parent bin: DNA damage response > nucleotide excision repair (NER)
